5-phospho-alpha-D-ribose 1-diphosphate biosynthesis in Novosphingobium barchaimii LL02

Class: Metabolic intermediate biosynthesis. Proteins placed by automatic annotation (unreviewed entries).

Sub-pathway: 5-phospho-alpha-D-ribose 1-diphosphate from D-ribose 5-phosphate (route I)
Step 1 of 1: ribose-phosphate diphosphokinase (EC 2.7.6.1). Genes: prs (V474_20335, A0A0J7XU98)
  D-ribose 5-phosphate + ATP = 5-phospho-alpha-D-ribose 1-diphosphate + AMP + H(+) [RHEA:15609]
